Protein sumoylation in Candidozyma haemuli

Class: Protein modification. Proteins placed by automatic annotation (unreviewed entries).

Member: arginine--tRNA ligase (EC 6.1.1.19). Genes: CXQ85_001251 (A0A2V1AM35)
  tRNA(Arg) + L-arginine + ATP = L-arginyl-tRNA(Arg) + AMP + diphosphate [RHEA:20301]
Other members. Genes: CXQ85_001336 (A0A2V1AMV1), CXQ85_000954 (A0A2V1AP09)
